N(7)-methylguanine-tRNA biosynthesis in Canis lupus familiaris

Class: tRNA modification. Proteins placed by automatic annotation (unreviewed entries).

Member: tRNA (guanine(46)-N(7))-methyltransferase (EC 2.1.1.33). Genes: METTL1 (A0A8I3NRW3)
  guanosine(46) in tRNA + S-adenosyl-L-methionine = N(7)-methylguanosine(46) in tRNA + S-adenosyl-L-homocysteine [RHEA:42708]
Other members. Genes: WDR4 (A0A8I3NY53)
